A KEGG organism pathway
Organism: Bipolaris oryzae (Eukaryotes > Fungi > Ascomycetes > Dothideomycetes)
Genes are placed on KEGG's reference pathway by orthology. The organism may not use every step.

[Reaction sequence 1]
1. L-Glutamate => 4-Aminobutanoate. L-Glutamate <=> 4-Aminobutanoate + CO2 (R00261, EC 4.1.1.15). Catalysed by glutamate decarboxylase: COCMIDRAFT_105627, COCMIDRAFT_109402, COCMIDRAFT_81931.
2. 4-Aminobutanoate <=> Succinate semialdehyde. 4-Aminobutanoate + 2-Oxoglutarate <=> Succinate semialdehyde + L-Glutamate (R01648, EC 2.6.1.19). Catalysed by 4-aminobutyrate aminotransferase: COCMIDRAFT_86789; 4-aminobutyrate aminotransferase / (S)-3-amino-2-methylpropionate transaminase: COCMIDRAFT_101536.
3. Succinate semialdehyde => Succinate. Succinate semialdehyde + NAD+ + H2O <=> Succinate + NADH + H+ (R00713, EC 1.2.1.16). Catalysed by succinate-semialdehyde dehydrogenase / glutarate-semialdehyde dehydrogenase: COCMIDRAFT_91044. Alternatively: Succinate semialdehyde + NADP+ + H2O <=> Succinate + NADPH + H+ (R00714, EC 1.2.1.16, 1.2.1.79). Catalysed by succinate-semialdehyde dehydrogenase / glutarate-semialdehyde dehydrogenase: COCMIDRAFT_91044.

[Reaction sequence 2 (genes listed for only part of it)]
1. Acetyl-CoA <=> Acetoacetyl-CoA. 2 Acetyl-CoA <=> CoA + Acetoacetyl-CoA (R00238, EC 2.3.1.9). Catalysed by acetyl-CoA C-acetyltransferase: COCMIDRAFT_105956, COCMIDRAFT_37719.
2. Acetoacetyl-CoA + Acetyl-CoA => (S)-3-Hydroxy-3-methylglutaryl-CoA. (S)-3-Hydroxy-3-methylglutaryl-CoA + CoA <=> Acetyl-CoA + H2O + Acetoacetyl-CoA (R01978, EC 2.3.3.10). Catalysed by hydroxymethylglutaryl-CoA synthase: COCMIDRAFT_82313.
3. (S)-3-Hydroxy-3-methylglutaryl-CoA => Acetoacetate + Acetyl-CoA. (S)-3-Hydroxy-3-methylglutaryl-CoA <=> Acetyl-CoA + Acetoacetate (R01360, EC 4.1.3.4). Catalysed by hydroxymethylglutaryl-CoA lyase: COCMIDRAFT_22047.
4. Acetoacetate <=> (R)-3-Hydroxybutanoate. Reaction R01361. No gene is listed for this step.
5. From the product of step 3: Acetoacetate => Acetone. Reaction R01366. No gene is listed for this step.

[Further reactions]
Acetoacetate <=> Acetoacetyl-CoA. Succinyl-CoA + Acetoacetate <=> Succinate + Acetoacetyl-CoA (R00410, EC 2.8.3.5). Catalysed by 3-oxoacid CoA-transferase: COCMIDRAFT_37911, COCMIDRAFT_40238, COCMIDRAFT_92337.
Acetoacetate => Acetoacetyl-CoA. ATP + Acetoacetate + CoA <=> AMP + Diphosphate + Acetoacetyl-CoA (R01357, EC 6.2.1.16). Catalysed by acetoacetyl-CoA synthetase: COCMIDRAFT_100376, COCMIDRAFT_35418.
Pyruvate => (S)-2-Acetolactate. (S)-2-Acetolactate + CO2 <=> 2 Pyruvate (R00226, EC 2.2.1.6). Catalysed by acetolactate synthase I/II/III large subunit: COCMIDRAFT_90221; acetolactate synthase I/III small subunit: COCMIDRAFT_4153.
Crotonoyl-CoA <=> (S)-3-Hydroxybutanoyl-CoA. (S)-3-Hydroxybutanoyl-CoA <=> Crotonoyl-CoA + H2O (R03026, EC 4.2.1.17). Catalysed by enoyl-CoA hydratase: COCMIDRAFT_39218.
(S)-3-Hydroxybutanoyl-CoA <=> Acetoacetyl-CoA. (S)-3-Hydroxybutanoyl-CoA + NADP+ <=> Acetoacetyl-CoA + NADPH + H+ (R01976, EC 1.1.1.157). Catalysed by 3-hydroxybutyryl-CoA dehydrogenase: COCMIDRAFT_85081.
2-Oxoglutarate => 2-Hydroxyglutarate. 2-Hydroxyglutarate + FAD <=> 2-Oxoglutarate + FADH2 (R03534, EC 1.1.99.2). Catalysed by 2-hydroxyglutarate dehydrogenase: COCMIDRAFT_101015.

This pathway is Butanoate metabolism - Bipolaris oryzae.
KEGG pathway bor00650
Class: Metabolism > Carbohydrate metabolism

[Modules complete in this genome]
GABA (gamma-Aminobutyrate) shunt (M00027)
